# External stimuli response > virus > virus infection > susceptibility factor (EXA1)

Organism: Acer truncatum
Source: MapMan bin assignment (PLAZA 5.0)

Genes assigned to this bin (2):
- Atru.chr13.497
- Atru.chr13.498

Identifier: 26.11.3.1
Parent bin: External stimuli response > virus > virus infection
